Pathway: Phenazine biosynthesis - Pectobacterium atrosepticum JG10-08
KEGG pathway patr00405
Organism: Pectobacterium atrosepticum JG10-08 (Prokaryotes > Bacteria > Enterobacteria > Pectobacterium)
The steps and any description are KEGG's general ones. This genome's genes are matched to them by orthology.
Class: Metabolism > Biosynthesis of other secondary metabolites

[Pyocyanine biosynthesis, chorismate => pyocyanine (module M00835, partly present)]
(1) Chorismate => 2-Amino-2-deoxyisochorismate. 2-Amino-2-deoxyisochorismate + L-Glutamate <=> Chorismate + L-Glutamine (R08956, EC 2.6.1.86). Catalysed by 2-amino-4-deoxychorismate synthase: EV46_13195.
(2) 2-Amino-2-deoxyisochorismate => (5S,6S)-6-Amino-5-hydroxycyclohexa-1,3-diene-1-carboxylate. 2-Amino-2-deoxyisochorismate + H2O <=> (5S,6S)-6-Amino-5-hydroxycyclohexa-1,3-diene-1-carboxylate + Pyruvate (R11463, EC 3.3.2.15). Catalysed by trans-2,3-dihydro-3-hydroxyanthranilic acid synthase: EV46_13200.
(3) (5S,6S)-6-Amino-5-hydroxycyclohexa-1,3-diene-1-carboxylate <=> (1R,6S)-6-Amino-5-oxocyclohex-2-ene-1-carboxylate (R09707, EC 5.3.3.17). Catalysed by trans-2,3-dihydro-3-hydroxyanthranilate isomerase: EV46_13185.
(4) (1R,6S)-6-Amino-5-oxocyclohex-2-ene-1-carboxylate => (1R,5aS,6R)-4a-Hydroxy-1,4,4a,5,5a,6,9,10a-octahydrophenazine-1,6-dicarboxylate. 2 (1R,6S)-6-Amino-5-oxocyclohex-2-ene-1-carboxylate <=> (1R,5aS,6R)-4a-Hydroxy-1,4,4a,5,5a,6,9,10a-octahydrophenazine-1,6-dicarboxylate + H2O (R11568). Catalysed by phenazine biosynthesis protein: EV46_13205.
(5) (1R,5aS,6R)-4a-Hydroxy-1,4,4a,5,5a,6,9,10a-octahydrophenazine-1,6-dicarboxylate => (1R,6R)-1,4,5,5a,6,9-Hexahydrophenazine-1,6-dicarboxylate. (1R,5aS,6R)-4a-Hydroxy-1,4,4a,5,5a,6,9,10a-octahydrophenazine-1,6-dicarboxylate <=> (1R,6R)-1,4,5,5a,6,9-Hexahydrophenazine-1,6-dicarboxylate + H2O (R11569). Catalysed by phenazine biosynthesis protein: EV46_13205.
(6) (1R,6R)-1,4,5,5a,6,9-Hexahydrophenazine-1,6-dicarboxylate => (1R,10aS)-1,4,10,10a-Tetrahydrophenazine-1-carboxylate. (1R,6R)-1,4,5,5a,6,9-Hexahydrophenazine-1,6-dicarboxylate + Oxygen <=> (1R,10aS)-1,4,10,10a-Tetrahydrophenazine-1-carboxylate + Hydrogen peroxide + CO2 (R11570). Non-enzymatic.
(7) (1R,10aS)-1,4,10,10a-Tetrahydrophenazine-1-carboxylate => (10aS)-10,10a-Dihydrophenazine-1-carboxylate. (1R,10aS)-1,4,10,10a-Tetrahydrophenazine-1-carboxylate + Oxygen <=> (10aS)-10,10a-Dihydrophenazine-1-carboxylate + Hydrogen peroxide (R11491, EC 1.10.3.16). Catalysed by dihydrophenazinedicarboxylate synthase: EV46_13180.
(8) (10aS)-10,10a-Dihydrophenazine-1-carboxylate <=> 5,10-Dihydrophenazine-1-carboxylate (R11576). Non-enzymatic.
(9) 5,10-Dihydrophenazine-1-carboxylate => Phenazine-1-carboxylate. 5,10-Dihydrophenazine-1-carboxylate + Oxygen <=> Phenazine-1-carboxylate + Hydrogen peroxide (R11577). Non-enzymatic.
(10) Phenazine-1-carboxylate => 5-Methylphenazine-1-carboxylate. Reaction R11533. No gene is listed for this step.
(11) 5-Methylphenazine-1-carboxylate => Pyocyanine. Reaction R11346. No gene is listed for this step.

[Further reactions]
Chorismate => Anthranilate. Chorismate + L-Glutamine <=> Anthranilate + Pyruvate + L-Glutamate (R00986, EC 4.1.3.27). Catalysed by anthranilate synthase component I: EV46_11030; anthranilate synthase component II: EV46_11035.
(1R,6R)-1,4,5,5a,6,9-Hexahydrophenazine-1,6-dicarboxylate => (1R,10aS)-1,4,10,10a-Tetrahydrophenazine-1,6-dicarboxylate. (1R,6R)-1,4,5,5a,6,9-Hexahydrophenazine-1,6-dicarboxylate + Oxygen <=> (1R,10aS)-1,4,10,10a-Tetrahydrophenazine-1,6-dicarboxylate + Hydrogen peroxide (R11489, EC 1.10.3.16). Catalysed by dihydrophenazinedicarboxylate synthase: EV46_13180.
(1R,10aS)-1,4,10,10a-Tetrahydrophenazine-1,6-dicarboxylate => (5aS)-5,5a-Dihydrophenazine-1,6-dicarboxylate. (1R,10aS)-1,4,10,10a-Tetrahydrophenazine-1,6-dicarboxylate + Oxygen <=> (5aS)-5,5a-Dihydrophenazine-1,6-dicarboxylate + Hydrogen peroxide (R11490, EC 1.10.3.16). Catalysed by dihydrophenazinedicarboxylate synthase: EV46_13180.
(1R)-1,4,5,10-Tetrahydrophenazine-1-carboxylate => 5,10-Dihydrophenazine-1-carboxylate. (1R)-1,4,5,10-Tetrahydrophenazine-1-carboxylate + Oxygen <=> 5,10-Dihydrophenazine-1-carboxylate + Hydrogen peroxide (R11492, EC 1.10.3.16). Catalysed by dihydrophenazinedicarboxylate synthase: EV46_13180.
